Pathway: Pentose and glucuronate interconversions - Glutamicibacter creatinolyticus
KEGG pathway gcr00040
Organism: Glutamicibacter creatinolyticus (Prokaryotes > Bacteria > Actinomycetota > Glutamicibacter)
Derived from the reference map by orthology, which does not show that the pathway is active here.
Class: Metabolism > Carbohydrate metabolism

[Reactions]
  UDP-glucose <=> UDP-glucuronate. UDP-glucose + H2O + 2 NAD+ <=> UDP-glucuronate + 2 NADH + 2 H+ (R00286, EC 1.1.1.22). Catalysed by UDPglucose 6-dehydrogenase: tuaD (GcLGCM259_2046).
  D-Glucose 1-phosphate => UDP-glucose. UTP + D-Glucose 1-phosphate <=> Diphosphate + UDP-glucose (R00289, EC 2.7.7.9). Catalysed by UTP--glucose-1-phosphate uridylyltransferase: galU (GcLGCM259_1231).
  2,5-Dioxopentanoate => 2-Oxoglutarate. 2,5-Dioxopentanoate + NAD+ + H2O <=> 2-Oxoglutarate + NADH + H+ (R11768, EC 1.2.1.-). Catalysed by alpha-ketoglutaric semialdehyde dehydrogenase: GcLGCM259_0495.
  D-Ribulose 5-phosphate <=> D-Xylulose 5-phosphate (R01529, EC 5.1.3.1). Catalysed by ribulose-phosphate 3-epimerase: rpe (GcLGCM259_1739).
